Prephenate biosynthesis in Sebaldella termitidis ATCC 33386

Class: Metabolic intermediate biosynthesis. Proteins placed by automatic annotation (unreviewed entries).

Sub-pathway: prephenate from chorismate
Step 1 of 1: chorismate mutase (EC 5.4.99.5); prephenate dehydratase (EC 4.2.1.51). Genes: Sterm_2375 (D1AL85)
  chorismate = prephenate [RHEA:13897]
  prephenate + H(+) = 3-phenylpyruvate + CO2 + H2O [RHEA:21648]
